Nucleotide excision repair - Thermotoga sp. RQ2
KEGG pathway trq03420
Organism: Thermotoga sp. RQ2 (Prokaryotes > Bacteria > Thermotogota > Thermotoga)
Derived from the reference map by orthology, which does not show that the pathway is active here.
Class: Genetic Information Processing > Replication and repair

Genes:
- TRQ2_1342: DEAD/DEAH box helicase domain protein [K03723; EC 5.6.2.4]
- TRQ2_0455: excinuclease ABC, A subunit [K03701]
- TRQ2_1063: excinuclease ABC, B subunit [K03702]
- TRQ2_0683: excinuclease ABC, C subunit [K03703]
- TRQ2_1581: UvrD/REP helicase [K03657; EC 5.6.2.4]
- TRQ2_1283: DNA polymerase I [K02335; EC 2.7.7.7]
- TRQ2_0847: DNA ligase, NAD-dependent [K01972; EC 6.5.1.2]
